Protein neddylation in Penicillium oxalicum 114-2

Class: Protein modification. Proteins placed by automatic annotation (unreviewed entries).

Other members. Genes: PDE_07917 (S7ZW19), PDE_08368 (S7ZXC6)
